A KEGG organism pathway
Organism: Streptomyces gobiensis (Prokaryotes > Bacteria > Actinomycetota > Streptomyces)
The steps and any description are KEGG's general ones. This genome's genes are matched to them by orthology.

[Reaction sequence 1]
(1) L-Ornithine <=> L-Glutamate 5-semialdehyde. L-Ornithine + 2-Oxoglutarate <=> L-Glutamate 5-semialdehyde + L-Glutamate (R00667, EC 2.6.1.13). Catalysed by ornithine--oxo-acid transaminase: rocD (test1122_16930), test1122_24250.
(2) L-Glutamate 5-semialdehyde <=> (S)-1-Pyrroline-5-carboxylate. L-Glutamate 5-semialdehyde <=> (S)-1-Pyrroline-5-carboxylate + H2O (R03314). Non-enzymatic.
(3) (S)-1-Pyrroline-5-carboxylate <=> L-Proline. L-Proline + NAD+ <=> (S)-1-Pyrroline-5-carboxylate + NADH + H+ (R01248, EC 1.5.1.2). Catalysed by pyrroline-5-carboxylate reductase: proC (test1122_15005). Alternatively: L-Proline + NADP+ <=> (S)-1-Pyrroline-5-carboxylate + NADPH + H+ (R01251, EC 1.5.1.2). Catalysed by pyrroline-5-carboxylate reductase: proC.
(4) L-Proline => (S)-1-Pyrroline-5-carboxylate. L-Proline + Quinone <=> (S)-1-Pyrroline-5-carboxylate + Hydroquinone (R01253, EC 1.5.5.2). Catalysed by proline dehydrogenase: test1122_20000.

[Reaction sequence 2]
(1) L-Glutamate => L-Glutamyl 5-phosphate. ATP + L-Glutamate <=> ADP + L-Glutamyl 5-phosphate (R00239, EC 2.7.2.11). Catalysed by glutamate 5-kinase: proB (test1122_06475).
(2) L-Glutamyl 5-phosphate => L-Glutamate 5-semialdehyde. L-Glutamate 5-semialdehyde + Orthophosphate + NADP+ <=> L-Glutamyl 5-phosphate + NADPH + H+ (R03313, EC 1.2.1.41). Catalysed by glutamate-5-semialdehyde dehydrogenase: test1122_06385.
(3) L-Glutamate 5-semialdehyde <=> (S)-1-Pyrroline-5-carboxylate. L-Glutamate 5-semialdehyde <=> (S)-1-Pyrroline-5-carboxylate + H2O (R03314). Non-enzymatic.
(4) (S)-1-Pyrroline-5-carboxylate <=> L-Proline. Reaction R01251 (proC), as in step 3 of reaction sequence 1.

[Reaction sequence 3 (genes listed for only part of it)]
(1) L-Arginine => Agmatine. L-Arginine <=> Agmatine + CO2 (R00566, EC 4.1.1.19). Catalysed by arginine decarboxylase: test1122_23395.
(2) Agmatine => Putrescine. Reaction R01157. No gene is listed for this step.
(3) New starting compound: S-Adenosyl-L-methionine => S-Adenosylmethioninamine. Reaction R00178. No gene is listed for this step.
(4) S-Adenosylmethioninamine + Putrescine => Spermidine. S-Adenosylmethioninamine + Putrescine <=> 5'-Methylthioadenosine + Spermidine (R01920, EC 2.5.1.16). Catalysed by spermidine synthase: test1122_13940.

[Further reactions]
N4-Acetylaminobutanal => 4-Acetamidobutanoate. N4-Acetylaminobutanal + NAD+ + H2O <=> 4-Acetamidobutanoate + NADH + H+ (R05050, EC 1.2.1.3). Catalysed by aldehyde dehydrogenase (NAD+): test1122_01680, test1122_04960, test1122_11200, test1122_17300.
L-Glutamate 5-semialdehyde => L-Glutamate. L-Glutamate 5-semialdehyde + NADP+ + H2O <=> L-Glutamate + NADPH + H+ (R13148, EC 1.2.1.88). Catalysed by 1-pyrroline-5-carboxylate dehydrogenase: pruA (test1122_20005).
L-Arginine => L-Ornithine. L-Arginine + 2 H2O <=> L-Ornithine + CO2 + 2 Ammonia (R13308, EC 3.5.3.27). Catalysed by arginine dihydrolase: test1122_04650.
4-Guanidinobutanamide => 4-Guanidinobutanoate. 4-Guanidinobutanamide + H2O <=> 4-Guanidinobutanoate + Ammonia (R03180, EC 3.5.1.4). Catalysed by amidase: test1122_01650, test1122_17140.
Agmatine => N-Carbamoylputrescine. Agmatine + H2O <=> N-Carbamoylputrescine + Ammonia (R01416, EC 3.5.3.12). Catalysed by agmatine deiminase: test1122_20035, test1122_21255.
4-Aminobutyraldehyde => 4-Aminobutanoate. 4-Aminobutyraldehyde + NADP+ + H2O <=> 4-Aminobutanoate + NADPH + H+ (R01986, EC 1.2.1.3). Catalysed by aldehyde dehydrogenase (NAD+): test1122_01680, test1122_04960, test1122_11200, test1122_17300.
4-Aminobutyraldehyde => 4-Aminobutanoate. 4-Aminobutyraldehyde + NAD+ + H2O <=> 4-Aminobutanoate + NADH + H+ (R02549, EC 1.2.1.3). Catalysed by aldehyde dehydrogenase (NAD+): test1122_01680, test1122_04960, test1122_11200, test1122_17300.
Creatinine => N-Methylhydantoin. Creatinine + H2O <=> N-Methylhydantoin + Ammonia (R02922, EC 3.5.4.21). Catalysed by cytosine/creatinine deaminase: test1122_16115.
N-Methylhydantoin <=> N-Carbamoylsarcosine. ATP + N-Methylhydantoin + 2 H2O <=> ADP + Orthophosphate + N-Carbamoylsarcosine (R03187, EC 3.5.2.14). Catalysed by N-methylhydantoinase A: test1122_24495; N-methylhydantoinase B: test1122_24490.
L-Glutamate 5-semialdehyde => L-Glutamate. L-Glutamate 5-semialdehyde + NAD+ + H2O <=> L-Glutamate + NADH + H+ (R00245, EC 1.2.1.88). Catalysed by 1-pyrroline-5-carboxylate dehydrogenase: pruA.
(S)-1-Pyrroline-5-carboxylate => L-Glutamate. (S)-1-Pyrroline-5-carboxylate + NAD+ + 2 H2O <=> L-Glutamate + NADH + H+ (R00707, EC 1.2.1.88). Catalysed by 1-pyrroline-5-carboxylate dehydrogenase: pruA.
L-1-Pyrroline-3-hydroxy-5-carboxylate => Hydroxyproline. Hydroxyproline + NAD+ <=> L-1-Pyrroline-3-hydroxy-5-carboxylate + NADH + H+ (R03291, EC 1.5.1.2). Catalysed by pyrroline-5-carboxylate reductase: proC.
L-1-Pyrroline-3-hydroxy-5-carboxylate => Hydroxyproline. Hydroxyproline + NADP+ <=> L-1-Pyrroline-3-hydroxy-5-carboxylate + NADPH + H+ (R03293, EC 1.5.1.2). Catalysed by pyrroline-5-carboxylate reductase: proC.
L-4-Hydroxyglutamate semialdehyde => L-erythro-4-Hydroxyglutamate. L-erythro-4-Hydroxyglutamate + NADH + H+ <=> L-4-Hydroxyglutamate semialdehyde + NAD+ + H2O (R05051, EC 1.2.1.88). Catalysed by 1-pyrroline-5-carboxylate dehydrogenase: pruA.
L-erythro-4-Hydroxyglutamate => (4R)-4-Hydroxy-2-oxoglutarate. L-erythro-4-Hydroxyglutamate + 2-Oxoglutarate <=> (4R)-4-Hydroxy-2-oxoglutarate + L-Glutamate (R05052, EC 2.6.1.1). Catalysed by aspartate aminotransferase: test1122_16155.
L-1-Pyrroline-3-hydroxy-5-carboxylate => L-erythro-4-Hydroxyglutamate. L-1-Pyrroline-3-hydroxy-5-carboxylate + NAD+ + 2 H2O <=> L-erythro-4-Hydroxyglutamate + NADH + H+ (R04444, EC 1.2.1.88). Catalysed by 1-pyrroline-5-carboxylate dehydrogenase: pruA.
L-1-Pyrroline-3-hydroxy-5-carboxylate => L-erythro-4-Hydroxyglutamate. L-1-Pyrroline-3-hydroxy-5-carboxylate + NADP+ + 2 H2O <=> L-erythro-4-Hydroxyglutamate + NADPH + H+ (R04445, EC 1.2.1.88). Catalysed by 1-pyrroline-5-carboxylate dehydrogenase: pruA.
L-Proline <=> D-Proline (R01255, EC 5.1.1.4). Catalysed by proline racemase: test1122_25905.
D-Proline => 1-Pyrroline-2-carboxylate. D-Proline + Oxygen <=> 1-Pyrroline-2-carboxylate + Hydrogen peroxide (R02894, EC 1.4.3.3). Catalysed by D-amino-acid oxidase: test1122_22315.

[Other genes on the map]
speB (test1122_07255): agmatinase [K25365; EC 3.5.3.7, 3.5.3.10]

The pathway described above: Arginine and proline metabolism - Streptomyces gobiensis
KEGG pathway sgob00330
Class: Metabolism > Amino acid metabolism

[Modules complete in this genome]
Proline biosynthesis, glutamate => proline (M00015)
Proline degradation, proline => glutamate (M00970)
Proline metabolism (M00972)
